Protoheme biosynthesis in Streptomyces laurentii

Class: Porphyrin-containing compound metabolism. Proteins placed by automatic annotation (unreviewed entries).

Member: coproporphyrinogen III oxidase (coproporphyrin-forming) (EC 1.3.3.15). Genes: SLA_5906 (A0A160P6S3)
  coproporphyrinogen III + 3 O2 = coproporphyrin III + 3 H2O2 [RHEA:43436]
Member: coproporphyrin ferrochelatase (EC 4.99.1.9). Genes: cpfC (SLA_5727, A0A160P644)
  Fe-coproporphyrin III + 2 H(+) = coproporphyrin III + Fe(2+) [RHEA:49572]
